One subsystem of EMBL GEMs Woodsholea maritima DSM 17123, a genome-scale metabolic model of Woodsholea maritima DSM 17123: 4 reactions and 1 gene.
The model file names no subsystems; reactions are grouped by the subsystem or pathway that their identifiers have in BiGG, VMH, KEGG or MetaCyc, so a group may be only a fragment of its pathway.

1. Glyoxalate carboligase, EC 4.1.1.47
   2 Glyoxylate + H+ => CO2 + 2 Hydroxy 3 oxopropanoate  (cytosol)

2. 2 hydroxy 3 oxopropionate reductase  NAD, EC 1.1.1, 1.1.1.60
   (R)-Glycerate + NAD+ <=> H+ + NADH + 2 Hydroxy 3 oxopropanoate  (cytosol)
   Genes: WP_019961699.1

3. Inositol catabolic reactions  lumped
   ATP + 2-Inosose => ADP + Dihydroxyacetone phosphate + 2 H+ + Malonate semialdehyde  (cytosol)

4. Methyl cis aconitase
   2-Methylcitrate <=> Methylisocitrate  (cytosol)

Subsystem: Carbohydrates and related molecules